Fatty acid oxidation in Bacteroides plebeius M12 DSM 17135
Subsystem of AGORA2 Bacteroides plebeius M12 DSM 17135, a genome-scale metabolic model of Bacteroides plebeius M12 DSM 17135, version 2.01. It holds 3 reactions and 5 genes.

reaction | equation | compartment | EC | gene rule | PMID
Acetyl Coenzyme A Carboxylase | Acetyl-CoA + ATP + Bicarbonate => ADP + proton + Malonyl-CoA + hydrogenphosphate | cytosol | 6.4.1.2 | 484018.6.peg.1838 or 484018.6.peg.2167 | -
Malonyl Coenzyme A-Acp Transacylase | acyl carrier protein + Malonyl-CoA <=> Coenzyme A + Malonyl-[acyl-carrier protein] | cytosol | 2.3.1.85 | 484018.6.peg.2613 | -
Acetyl Coenzyme A Acp Transacylase | acyl carrier protein + Acetyl-CoA <=> Acetyl-ACP + Coenzyme A | cytosol | 2.3.1.38 | 484018.6.peg.1148 and 484018.6.peg.1549 | -

Genes: 484018.6.peg.1838, 484018.6.peg.2167, 484018.6.peg.1148, 484018.6.peg.1549, 484018.6.peg.2613